Lipoprotein biosynthesis (diacylglyceryl transfer) in Treponema porcinum

Class: Protein modification. Proteins placed by automatic annotation (unreviewed entries).

Member: phosphatidylglycerol--prolipoprotein diacylglyceryl transferase (EC 2.5.1.145). Genes: lgt (SAMN02745149_02023, A0A1T4MLG4)
  L-cysteinyl-[prolipoprotein] + a 1,2-diacyl-sn-glycero-3-phospho-(1'-sn-glycerol) = an S-1,2-diacyl-sn-glyceryl-L-cysteinyl-[prolipoprotein] + sn-glycerol 1-phosphate + H(+) [RHEA:56712]
